Transport, Outer Membrane Porin in Sphingomonas soli NBRC 100801
Subsystem of EMBL GEMs Sphingomonas soli NBRC 100801, a genome-scale metabolic model of Sphingomonas soli NBRC 100801. It holds 69 reactions and 5 genes.
The model file names no subsystems; reactions are grouped by the subsystem or pathway that their identifiers have in BiGG, VMH, KEGG or MetaCyc, so a group may be only a fragment of its pathway.

reaction | equation | compartment | EC | gene rule | PMID
3 hydroxyphenylacetic acid transport via diffusion extracellular to periplasm | 3 Hydroxyphenylacetic acid [extracellular space] ⇌ 3 Hydroxyphenylacetic acid [periplasm] | several | - | WP_066794142.1 | -
LalaDgluMdap (tripeptide) transport via diffusion (extracellular to periplasm) | L-alanine-D-glutamate-meso-2,6-diaminoheptanedioate [extracellular space] ⇌ L-alanine-D-glutamate-meso-2,6-diaminoheptanedioate [periplasm] | several | - | - | -
LalaDgluMdapDala (pentapeptide) transport via diffusion (extracellular to periplasm) | L-alanine-D-glutamate-meso-2,6-diaminoheptanedioate-D-alanine [extracellular space] ⇌ L-alanine-D-glutamate-meso-2,6-diaminoheptanedioate-D-alanine [periplasm] | several | - | - | -
5-Dehydro-D-gluconate transport via diffusion (extracellular to periplasm) | 5-Dehydro-D-gluconate [extracellular space] ⇌ 5-Dehydro-D-gluconate [periplasm] | several | - | - | -
Acetate transport via diffusion (extracellular to periplasm) | Acetate [extracellular space] ⇌ Acetate [periplasm] | several | - | WP_066798385.1 or WP_066798684.1 | -
Adenine transport via diffusion (extracellular to periplasm) | Adenine [extracellular space] ⇌ Adenine [periplasm] | several | - | - | -
Alpha-ketoglutarate transport via diffusion (extracellular to periplasm) | 2-Oxoglutarate [extracellular space] ⇌ 2-Oxoglutarate [periplasm] | several | - | - | -
D-alanyl-D-alanine (DalaDala) transport via diffusion (extracellular to periplasm) | D-Alanyl-D-alanine [extracellular space] ⇌ D-Alanyl-D-alanine [periplasm] | several | - | - | -
Arsenite transport via diffusion (extracellular to periplasm) | Arsenite [extracellular space] ⇌ Arsenite [periplasm] | several | - | - | -
L-aspartate transport via diffusion (extracellular to periplasm) | L-Aspartate [extracellular space] ⇌ L-Aspartate [periplasm] | several | - | - | -
Butyrate transport via diffusion (extracellular to periplasm) | Butyrate (n-C4:0) [extracellular space] ⇌ Butyrate (n-C4:0) [periplasm] | several | - | WP_066798385.1 or WP_066798684.1 | -
Calcium (Ca+2) transport via diffusion (extracellular to periplasm) | Calcium [extracellular space] ⇌ Calcium [periplasm] | several | 3.6.3.8 | WP_066798385.1 or WP_066798684.1 | -
Cadmium (Cd+2) transport via diffusion (extracellular to periplasm) | Cadmium [extracellular space] ⇌ Cadmium [periplasm] | several | - | WP_066798385.1 or WP_066798684.1 | -
Cellobiose transport transport via diffusion extracellular to periplasm | Cellobiose [extracellular space] ⇌ Cellobiose [periplasm] | several | - | WP_066794142.1 | -
Cellobiose transport via permease | Cellobiose [periplasm] → Cellobiose [cytosol] | several | - | - | -
Chloride (Cl-1) transport via diffusion (extracellular to periplasm) | Chloride [extracellular space] ⇌ Chloride [periplasm] | several | - | WP_066798385.1 or WP_066798684.1 | -
CO2 transport via diffusion (extracellular to periplasm) | CO2 [extracellular space] ⇌ CO2 [periplasm] | several | - | WP_066798385.1 or WP_066798684.1 | -
Cobalt (Co+2) transport via diffusion (extracellular to periplasm) | Co2+ [extracellular space] ⇌ Co2+ [periplasm] | several | - | WP_066798385.1 or WP_066798684.1 | -
Copper (Cu+2) transport via diffusion (extracellular to periplasm) | Cu2+ [extracellular space] ⇌ Cu2+ [periplasm] | several | - | WP_066798385.1 or WP_066798684.1 | -
L-cysteine transport via diffusion (extracellular to periplasm) | L-Cysteine [extracellular space] ⇌ L-Cysteine [periplasm] | several | - | - | -
D-Alanine transport via diffusion (extracellular to periplasm) | D-Alanine [extracellular space] ⇌ D-Alanine [periplasm] | several | - | - | -
D-arabinose transport via diffusion (extracellular to periplasm) | D Arabinose [extracellular space] ⇌ D Arabinose [periplasm] | several | - | WP_066794142.1 | -
Decanoate transport via diffusion (extracellular to periplasm) | Decanoate (n-C10:0) [extracellular space] ⇌ Decanoate (n-C10:0) [periplasm] | several | - | - | -
Ethanol transport via diffusion (extracellular to periplasm) | Ethanol [extracellular space] ⇌ Ethanol [periplasm] | several | - | WP_066798385.1 or WP_066798684.1 | -
Iron (II) transport via diffusion (extracellular to periplasm) | Fe2+ [extracellular space] ⇌ Fe2+ [periplasm] | several | - | WP_066798385.1 or WP_066798684.1 | -
Iron (III) transport via diffusion (extracellular to periplasm) | Fe3+ [extracellular space] ⇌ Fe3+ [periplasm] | several | - | WP_066798385.1 or WP_066798684.1 | -
Formate transport via diffusion (extracellular to periplasm) | Formate [extracellular space] ⇌ Formate [periplasm] | several | - | WP_066798385.1 or WP_066798684.1 | -
Fumarate transport via diffusion (extracellular to periplasm) | Fumarate [extracellular space] ⇌ Fumarate [periplasm] | several | - | - | -
D-galactose transport via diffusion (extracellular to periplasm) | D-Galactose [extracellular space] ⇌ D-Galactose [periplasm] | several | - | - | -
D-galacturonate transport via diffusion (extracellular to periplasm) | D-Galacturonate [extracellular space] ⇌ D-Galacturonate [periplasm] | several | - | WP_066798385.1 or WP_066798684.1 | -
Glucose transport via diffusion (extracellular to periplasm) | D-Glucose [extracellular space] ⇌ D-Glucose [periplasm] | several | - | - | -
D-glucuronat transport via diffusion (extracellular to periplasm) | D-Glucuronate [extracellular space] ⇌ D-Glucuronate [periplasm] | several | - | WP_066798385.1 or WP_066798684.1 | -
Glycerol transport via diffusion (extracellular to periplasm) | Glycerol [extracellular space] ⇌ Glycerol [periplasm] | several | - | WP_066798385.1 or WP_066798684.1 | -
H2O transport via diffusion (extracellular to periplasm) | H2O [extracellular space] ⇌ H2O [periplasm] | several | - | WP_066798385.1 or WP_066798684.1 or WP_066798785.1 or WP_066800519.1 (can also be spontaneous) | -
H2s transport via diffusion (extracellular to periplasm) | Hydrogen sulfide [extracellular space] ⇌ Hydrogen sulfide [periplasm] | several | - | - | -
Hydrogen transport via diffusion (extracellular to periplasm) | H2 [extracellular space] ⇌ H2 [periplasm] | several | - | WP_066798385.1 or WP_066798684.1 | -
Proton transport via diffusion (extracellular to periplasm) | H+ [extracellular space] ⇌ H+ [periplasm] | several | - | WP_066798385.1 or WP_066798684.1 | -
Hypoxanthine transport via diffusion (extracellular to periplasm) | Hypoxanthine [extracellular space] ⇌ Hypoxanthine [periplasm] | several | - | WP_066798385.1 or WP_066798684.1 | -
L-idonate transport via diffusion (extracellular to periplasm) | L-Idonate [extracellular space] ⇌ L-Idonate [periplasm] | several | - | - | -
L-isoleucine transport via diffusion (extracellular to periplasm) | L-Isoleucine [extracellular space] ⇌ L-Isoleucine [periplasm] | several | - | WP_066798385.1 or WP_066798684.1 | -
Potassium transport via diffusion (extracellular to periplasm) | Potassium [extracellular space] ⇌ Potassium [periplasm] | several | - | WP_066798385.1 or WP_066798684.1 | -
L-alanyl-D-glutamate transport via diffusion (extracellular to periplasm) | L-alanine-D-glutamate [extracellular space] ⇌ L-alanine-D-glutamate [periplasm] | several | - | - | -
L-alanyl-L-glutamate transport via diffusion (extracellular to periplasm) | L-alanine-L-glutamate [extracellular space] ⇌ L-alanine-L-glutamate [periplasm] | several | - | - | -
Lactose transport via diffusion (extracellular to periplasm) | Lactose [extracellular space] ⇌ Lactose [periplasm] | several | - | - | -
L-leucine transport via diffusion (extracellular to periplasm) | L-Leucine [extracellular space] ⇌ L-Leucine [periplasm] | several | - | WP_066798385.1 or WP_066798684.1 | -
Malate transport via diffusion (extracellular to periplasm) | L-Malate [extracellular space] ⇌ L-Malate [periplasm] | several | - | - | -
Methanol transport via diffusion (extracellular to periplasm) | Methanol [extracellular space] ⇌ Methanol [periplasm] | several | - | WP_066798385.1 or WP_066798684.1 | -
Magnesium (Mg+2) transport via diffusion (extracellular to periplasm) | Magnesium [extracellular space] ⇌ Magnesium [periplasm] | several | - | WP_066798385.1 or WP_066798684.1 | -
Manganese (Mn+2) transport via diffusion (extracellular to periplasm) | Mn2+ [extracellular space] ⇌ Mn2+ [periplasm] | several | - | WP_066798385.1 or WP_066798684.1 | -
Molybdate transport via diffusion (extracellular to periplasm) | Molybdate [extracellular space] ⇌ Molybdate [periplasm] | several | - | WP_066798385.1 or WP_066798684.1 | -
Sodium transport via diffusion (extracellular to periplasm) | Sodium [extracellular space] ⇌ Sodium [periplasm] | several | - | WP_066798385.1 or WP_066798684.1 | -
Ammonia transport via diffusion (extracellular to periplasm) | Ammonium [extracellular space] ⇌ Ammonium [periplasm] | several | - | WP_066798385.1 or WP_066798684.1 (can also be spontaneous) | -
Nickel transport via diffusion (extracellular to periplasm) | Nickel [extracellular space] ⇌ Nickel [periplasm] | several | - | WP_066798385.1 or WP_066798684.1 | -
Nitrite transport via diffusion (extracellular to periplasm) | Nitrite [extracellular space] ⇌ Nitrite [periplasm] | several | - | WP_066798385.1 or WP_066798684.1 | -
Nitrate transport via diffusion (extracellular to periplasm) | Nitrate [extracellular space] ⇌ Nitrate [periplasm] | several | - | WP_066798385.1 or WP_066798684.1 | -
Oxaloacetate transport via diffusion extracellular to periplasm | Oxaloacetate [extracellular space] ⇌ Oxaloacetate [periplasm] | several | 5.3.2.2 | - | -
Octanoate transport via diffusion (extracellular to periplasm) | Octanoate (n-C8:0) [extracellular space] ⇌ Octanoate (n-C8:0) [periplasm] | several | - | - | -
Orotate transport via diffusion (extracellular to periplasm) | Orotate [extracellular space] ⇌ Orotate [periplasm] | several | - | - | -
Phosphate transport via diffusion (extracellular to periplasm) | Phosphate [extracellular space] ⇌ Phosphate [periplasm] | several | - | WP_066798385.1 or WP_066798684.1 | -
Propionate transport via diffusion | Propionate (n-C3:0) [extracellular space] ⇌ Propionate (n-C3:0) [periplasm] | several | - | WP_066798385.1 or WP_066798684.1 | -
L-Prolinylglycine transport via diffusion (extracellular to periplasm) | L-Prolinylglycine [extracellular space] ⇌ L-Prolinylglycine [periplasm] | several | - | - | -
Pyruvate transport via diffusion (extracellular to periplasm) | Pyruvate [extracellular space] ⇌ Pyruvate [periplasm] | several | - | WP_066798385.1 or WP_066798684.1 | -
Raffinose transport transport via diffusion extracellular to periplasm | Raffinose [extracellular space] ⇌ Raffinose [periplasm] | several | - | WP_066794142.1 | -
Shikimate transport via diffusion (extracellular to periplasm) | Shikimate [extracellular space] ⇌ Shikimate [periplasm] | several | - | - | -
Sulfite transport via diffusion (extracellular to periplasm) | Sulfite [extracellular space] ⇌ Sulfite [periplasm] | several | - | WP_066798385.1 or WP_066798684.1 | -
Sulfate transport via diffusion (extracellular to periplasm) | Sulfate [extracellular space] ⇌ Sulfate [periplasm] | several | - | WP_066798385.1 or WP_066798684.1 | -
Thiosulfate transport via diffusion (extracellular to periplasm) | Thiosulfate [extracellular space] ⇌ Thiosulfate [periplasm] | several | - | WP_066798385.1 or WP_066798684.1 | -
L-valine transport via diffusion (extracellular to periplasm) | L-Valine [extracellular space] ⇌ L-Valine [periplasm] | several | - | WP_066798385.1 or WP_066798684.1 | -
Zinc (Zn+2) transport via diffusion (extracellular to periplasm) | Zinc [extracellular space] ⇌ Zinc [periplasm] | several | - | WP_066798385.1 or WP_066798684.1 | -